Organism: Mus musculus (translated from human by orthology)

Regulation collected from pathway and interaction resources:
1. E2f4 (Transcription factor E2F4) regulates transcription of [this gene product] [HTRIdb; PMID 17531812]
2. Foxp3 (Forkhead box protein P3) regulates transcription of [this gene product] [HTRIdb; PMID 20554955]

Target: Gpr18
Identifier: Q8K1Z6
Protein name: N-arachidonyl glycine receptor